Organism: Secale cereale
Source: MapMan bin assignment (PLAZA 5.0)

Benzoyl-CoA ligase (6):
GWHGASIY027958, GWHGASIY003570, GWHGASIY028030, GWHGASIY027900, GWHGASIY012135, GWHGASIY029151

MapMan bin: Clade-specific metabolism > Brassicaceae > glucosinolate biosynthesis > secondary modifications
Identifier: 30.1.1.10
Parent bin: Clade-specific metabolism > Brassicaceae > glucosinolate biosynthesis
Child terms with annotated genes: Clade-specific metabolism > Brassicaceae > glucosinolate biosynthesis > secondary modifications > benzoyl-CoA ligase (BZO1) (6)
